One subsystem of EMBL GEMs Actinobacillus suis ATCC 33415, a genome-scale metabolic model of Actinobacillus suis ATCC 33415: 19 reactions and 19 genes.
The model file names no subsystems; reactions are grouped by the subsystem or pathway that their identifiers have in BiGG, VMH, KEGG or MetaCyc, so a group may be only a fragment of its pathway.

1. 3-deoxy-D-arabino-heptulosonate 7-phosphate synthetase, EC 2.5.1.54
   D-Erythrose 4-phosphate + H2O + Phosphoenolpyruvate → 2-Dehydro-3-deoxy-D-arabino-heptonate 7-phosphate + Phosphate  (cytosol)
   Genes: aroG or ASU1_RS06175

2. 3-dehydroquinate synthase, EC 4.2.3.4
   2-Dehydro-3-deoxy-D-arabino-heptonate 7-phosphate → 3-Dehydroquinate + Phosphate  (cytosol)
   Genes: aroB

3. 3-dehydroquinate dehydratase, irreversible, EC 4.2.1.10
   3-Dehydroquinate → 3-Dehydroshikimate + H2O  (cytosol)
   Genes: aroQ

4. Shikimate dehydrogenase, EC 1.1.1.282
   3-Dehydroshikimate + H+ + NADPH ⇌ NADP+ + Shikimate  (cytosol)
   Genes: aroE

5. Shikimate kinase, EC 2.7.1.71
   ATP + Shikimate → ADP + H+ + Shikimate 5-phosphate  (cytosol)
   Genes: aroK

6. 3-phosphoshikimate 1-carboxyvinyltransferase, EC 2.5.1.19
   Phosphoenolpyruvate + Shikimate 5-phosphate ⇌ 5-O-(1-Carboxyvinyl)-3-phosphoshikimate + Phosphate  (cytosol)
   Genes: aroA

7. Chorismate synthase, EC 4.2.3.5
   5-O-(1-Carboxyvinyl)-3-phosphoshikimate → Chorismate + Phosphate  (cytosol)
   Genes: aroC

8. Anthranilate synthase, EC 4.1.3.27
   Chorismate + L-Glutamine → Anthranilate + L-Glutamate + H+ + Pyruvate  (cytosol)
   Genes: (trpD and ASU1_RS00930) or (ASU1_RS06345 and ASU1_RS06355)

9. Anthranilate phosphoribosyltransferase, EC 2.4.2.18
   Anthranilate + 5-Phospho-alpha-D-ribose 1-diphosphate → Diphosphate + N-(5-Phospho-D-ribosyl)anthranilate  (cytosol)
   Genes: trpD

10. Phosphoribosylanthranilate isomerase (irreversible), EC 5.3.1.24
   N-(5-Phospho-D-ribosyl)anthranilate → 1-(2-Carboxyphenylamino)-1-deoxy-D-ribulose 5-phosphate  (cytosol)
   Genes: trpCF

11. Indole-3-glycerol-phosphate synthase, EC 4.1.1.48
   1-(2-Carboxyphenylamino)-1-deoxy-D-ribulose 5-phosphate + H+ → C'-(3-Indolyl)-glycerol 3-phosphate + CO2 + H2O  (cytosol)
   Genes: trpCF

12. Tryptophan synthase (indoleglycerol phosphate), EC 4.2.1.20
   C'-(3-Indolyl)-glycerol 3-phosphate + L-Serine → Glyceraldehyde 3-phosphate + H2O + L-Tryptophan  (cytosol)
   Genes: trpB and trpA

13. Tryptophan synthase (indoleglycerol phosphate), EC 4.2.1.20
   C'-(3-Indolyl)-glycerol 3-phosphate → Glyceraldehyde 3-phosphate + Indole  (cytosol)
   Genes: trpB and trpA

14. Tryptophan synthase (indole), EC 4.2.1.20
   Indole + L-Serine → H2O + L-Tryptophan  (cytosol)
   Genes: trpB and trpA

15. Phenylalanine transaminase, EC 2.6.1.9
   2-Oxoglutarate + L-Phenylalanine ⇌ L-Glutamate + Phenylpyruvate  (cytosol)
   Genes: hisC or ASU1_RS03530

16. Tyrosine transaminase, EC 2.6.1.1, 2.6.1.5, 2.6.1.57
   2-Oxoglutarate + L-Tyrosine ⇌ 3-(4-Hydroxyphenyl)pyruvate + L-Glutamate  (cytosol)
   Genes: hisC or ASU1_RS03530

17. Chorismate mutase, EC 5.4.99.5
   Chorismate → Prephenate  (cytosol)
   Genes: ASU1_RS01135 or tyrA

18. Prephenate dehydrogenase, EC 1.3.1.12
   NAD+ + Prephenate → 3-(4-Hydroxyphenyl)pyruvate + CO2 + NADH  (cytosol)
   Genes: tyrA

19. Prephenate dehydratase, EC 4.2.1.91
   H+ + Prephenate → CO2 + H2O + Phenylpyruvate  (cytosol)
   Genes: ASU1_RS01135

Genes: trpD, ASU1_RS00930, ASU1_RS06345, ASU1_RS06355, ASU1_RS01135, tyrA, aroC, aroG, ASU1_RS06175, aroB, aroQ, trpCF, hisC, ASU1_RS03530, aroA, aroE, aroK, trpB, trpA

Subsystem: Tyrosine, Tryptophan, and Phenylalanine Metabolism